Organism: Sarcophilus harrisii. Proteins placed by automatic annotation (unreviewed entries).

Sub-pathway: thiamine diphosphate from thiamine
Step 1 of 1. Genes: TPK1 (A0A7N4NMZ2)
  thiamine + UTP = thiamine diphosphate + UMP + H(+) [RHEA:79423]

Pathway: thiamine diphosphate biosynthesis (cofactor biosynthesis) in Sarcophilus harrisii.
